Organism: Olea europaea

Inferred computationally, by protein orthology, from the curated rice pathway; names of forms and residue numbers follow that pathway's proteins.

Steps (the source gives no order; links and order are inferred where one step's product is used by another):

1. JAZ/MYC binds NINJA
Equation: JAZ/MYC complex + NINJA => JAZ/MYC/NINJA complex
Location: nucleoplasm
Where:
  JAZ/MYC complex = complex of Ghost homologue of JAZ, MYC like
  MYC like = any of Homologues of MYC like (OS01G0235700), Homologues of MYC2
  Homologues of MYC like (OS01G0235700) = any of OE9A103748, OE9A121290, OE9A015338, OE9A039614, OE9A101602, OE9A036596, OE9A075175, OE9A082439, OE9A051116, OE9A120060, OE9A082362
  Homologues of MYC2 = any of OE9A073315, OE9A042293
  NINJA = any of Homologues of NINJA (Os03g0419100), OE9A114050
  Homologues of NINJA (Os03g0419100) = any of OE9A104001, OE9A029065, OE9A086604, OE9A103938, OE9A067021, OE9A090615, OE9A039139, OE9A013675
  JAZ/MYC/NINJA complex = complex of JAZ/MYC complex, NINJA
Followed by: step 2

2. JAZ/MYC/NINJA binds TPL
Equation: JAZ/MYC/NINJA complex + TPL => JAZ/MYC/NINJA/TPL complex
Location: nucleoplasm
Where:
  TPL = any of Homologues of TPL/TPR1 (Os01g0254100), Homologues of TPL/TPR2
  Homologues of TPL/TPR1 (Os01g0254100) = any of OE9A042452, OE9A106527, OE9A000852
  Homologues of TPL/TPR2 = any of OE9A028502, OE9A054156
  JAZ/MYC/NINJA/TPL complex = complex of JAZ/MYC/NINJA complex, TPL
Followed by: step 3

3. JAZ/MYC/NINJA/TPL binds HDA19
Equation: JAZ/MYC/NINJA/TPL complex + OE9A054862 => JAZ/MYC/NINJA/TPL - HDA19
Location: nucleoplasm
Where:
  JAZ/MYC/NINJA/TPL - HDA19 = complex of JAZ/MYC/NINJA/TPL complex, OE9A054862
Followed by: step 4

4. MYC induced transcription of JA induced genes
Equation: MYC like => MYC induced transcription
Location: nucleoplasm
Inhibitors (-): JAZ/MYC/NINJA/TPL - HDA19

5. Jasmonate conjugation
Equation: (-)-jasmonate + ATP + L-Ile => Jasmonyl-isoleucine + AMP + PPi
Location: cytosol
Catalysed by: Homologues of JAR1 (Os01g0221100), ligase activity, forming carbon-nitrogen bonds (EC 6.3)
Where:
  L-Ile = L-isoleucine zwitterion
  Jasmonyl-isoleucine = (-)-Jasmonoyl-L-isoleucine
  Homologues of JAR1 (Os01g0221100) = any of OE9A087937, OE9A117995
Followed by: step 6

6. COI1 binds JA-Ile conjugate
Equation: Homologues of Os01g0853400 [cytosol] + Jasmonyl-isoleucine [cytosol] => COI1 bound to JA-Ile [cytoplasm]
Where:
  Homologues of Os01g0853400 = any of OE9A026809, OE9A002492, OE9A053255, OE9A053003, OE9A074489, OE9A062617, OE9A021442
  COI1 bound to JA-Ile = complex of jasmonoyl-isoleucine, Homologues of Os01g0853400
  jasmonoyl-isoleucine = (-)-Jasmonoyl-L-isoleucine

7. Transcription of OsOPR
Equation: Homologues of OsOPR7 (Os08g0459600) => Transcription of OsOPR
Location: nucleoplasm
Activated by: MYC like
Inhibitors (-): JAZ/MYC complex
Where:
  Homologues of OsOPR7 (Os08g0459600) = any of OE9A113690, OE9A044356

8. Transcription of PDF 2.1 like
Outputs: Homologues of PDF2.1 Like (Os03g0130300)
Location: nucleoplasm
Activated by: ORA59/ERF Like
Where:
  Homologues of PDF2.1 Like (Os03g0130300) = any of OE9A102848, OE9A047128
  ORA59/ERF Like = any of Homologues of ORA59/ERF Like (Os03g0860100), Homologues of ORA59/ERF Like (Os03g0150200)
  Homologues of ORA59/ERF Like (Os03g0860100) = any of OE9A108755, OE9A031113, OE9A014416, OE9A047028, OE9A006406, OE9A063370, OE9A072322, OE9A107013, OE9A075362, OE9A046799, OE9A083411, OE9A035876
  Homologues of ORA59/ERF Like (Os03g0150200) = any of OE9A006456, OE9A104180, OE9A083078

9. SLR1 (Os03g0707600) [cytosol] Transcription repression by SLR1 [nucleoplasm]
Equation: Homologues of SLR1 (Os03g0707600) [cytosol] => Transcription repression by SLR1 [nucleoplasm]
Where:
  Homologues of SLR1 (Os03g0707600) = any of OE9A011576, OE9A032653

10. ORA59/ERF Like [nucleoplasm] upregulation of ERF [nucleoplasm]
Equation: ORA59/ERF Like => upregulation of ERF
Location: nucleoplasm

Members (58): OE9A000852, OE9A002492, OE9A006406, OE9A006456, OE9A011576, OE9A013675, OE9A014416, OE9A015338, OE9A021442, OE9A026809, OE9A028502, OE9A029065, OE9A031113, OE9A032653, OE9A035876, OE9A036596, OE9A039139, OE9A039614, OE9A042293, OE9A042452, OE9A044356, OE9A046799, OE9A047028, OE9A047128, OE9A051116, OE9A053003, OE9A053255, OE9A054156, OE9A054862, OE9A062617, OE9A063370, OE9A067021, OE9A072322, OE9A073315, OE9A074489, OE9A075175, OE9A075362, OE9A082362, OE9A082439, OE9A083078, OE9A083411, OE9A086604, OE9A087937, OE9A090615, OE9A101602, OE9A102848, OE9A103748, OE9A103938, OE9A104001, OE9A104180, OE9A106527, OE9A107013, OE9A108755, OE9A113690, OE9A114050, OE9A117995, OE9A120060, OE9A121290

These steps make up the pathway: Jasmonic acid signaling
Plant Reactome R-OEU-6787011

Parent pathway: Hormone signaling, transport, and metabolism